Organism: Nocardia aurantia. Proteins placed by automatic annotation (unreviewed entries).

Sub-pathway: UDP-alpha-D-glucuronate from UDP-alpha-D-glucose
Step 1 of 1: UDP-glucose 6-dehydrogenase (EC 1.1.1.22). Genes: rkpK (NRB56_65840, A0A7K0DZJ3)
  UDP-alpha-D-glucose + 2 NAD(+) + H2O = UDP-alpha-D-glucuronate + 2 NADH + 3 H(+) [RHEA:23596]

Pathway: UDP-alpha-D-glucuronate biosynthesis (nucleotide-sugar biosynthesis) in Nocardia aurantia.
